Rotenone metabolism
Pan troglodytes pathway, WikiPathways WP5486
This pathway was inferred from Homo sapiens pathway WP5486.gpml (WP5486_r135319) with a 100.0% conversion rate.
Classified as: xenobiotic metabolic pathway

Human metabolism of rotenone is mostly happening because of the CYP3A4 and CYP2C19 enzymes, resulting in two 12a-hydroxyrotenone isomers (rotenolone I and rotenolone II) and 8′-hydroxyrotenone.

How the pathway is wired (the order is not curated; it follows the arrows of the diagram):
1. rotenone => (rotenolone I, rotenolone II)
2. rotenone => 8′-hydroxyrotenone

Also drawn, without a connecting line: CYP3A4; CYP2C19

Members (2): CYP3A4, CYP2C19

Compounds: rotenone, rotenolone I, 8′-hydroxyrotenone, rotenolone II

References:
- (1969) Oxidative metabolism of rotenone in mammals, fish, and insects and its relation to selective toxicity Journal of Agricultural and Food Chemistry. DOI 10.1021/jf60166a048
- Caboni P et al. (2004) Rotenone, deguelin, their metabolites, and the rat model of Parkinson's disease. Chem Res Toxicol. PMID 15540952
- Innos J et al. (2021) Using Rotenone to Model Parkinson's Disease in Mice: A Review of the Role of Pharmacokinetics. Chem Res Toxicol. PMID 33961406
- Fukami JI et al. (1967) Metabolism of rotenone in vitro by tissue homogenates from mammals and insects. Science. PMID 4381128